A KEGG organism pathway
Organism: Streptococcus hillyeri (Prokaryotes > Bacteria > Bacilli > Streptococcus)
Derived from the reference map by orthology, which does not show that the pathway is active here.
Only part of this genome's gene assignments is listed here.

## Genes
mvk (AB6M99_05405): mevalonate kinase [K00869; EC 2.7.1.36]
sodA (AB6M99_07255): superoxide dismutase, Fe-Mn family [K04564; EC 1.15.1.1]

This pathway is Peroxisome - Streptococcus hillyeri.
KEGG pathway shil04146
Class: Cellular Processes > Transport and catabolism

Peroxisomes are essential organelles that play a key role in redox signalling and lipid homeostasis. They contribute to many crucial metabolic processes such as fatty acid oxidation, biosynthesis of ether lipids and free radical detoxification. The biogenesis of peroxisomes starts with the early peroxins PEX3, PEX16 and PEX19 and proceeds via several steps. The import of membrane proteins into peroxisomes needs PEX19 for recognition, targeting and insertion via docking at PEX3. Matrix proteins in the cytosol are recognized by peroxisomal targeting signals (PTS) and transported to the docking complex at the peroxisomal membrane. Peroxisomes' deficiencies lead to severe and often fatal inherited peroxisomal disorders (PD). PDs are usually classified in two groups. The first group is disorders of peroxisome biogenesis which include Zellweger syndrome, and the second group is single peroxisomal enzyme deficiencies.
